Heme O biosynthesis in Flavobacterium swingsii

Class: Porphyrin-containing compound metabolism. Proteins placed by automatic annotation (unreviewed entries).

Sub-pathway: heme O from protoheme
Step 1 of 1: heme o synthase (EC 2.5.1.141). Genes: ctaB (SAMN05660845_0539, A0A1I0VSN6)
  heme b + (2E,6E)-farnesyl diphosphate + H2O = Fe(II)-heme o + diphosphate [RHEA:28070]
